External stimuli response > symbiont > solute transport > phosphate transporter (PT4)
Solanum lycopersicum, MapMan bin assignment (PLAZA 5.0)

Identifier: 26.10.4.2
Parent bin: External stimuli response > symbiont > solute transport

Genes assigned to this bin (2):
- LOC778339 (low affinity inorganic phosphate transporter 5)
- PT4 (mycorrhiza-inducible inorganic phosphate transporter)
